A KEGG organism pathway
Organism: Rhodococcus gordoniae (Prokaryotes > Bacteria > Actinomycetota > Rhodococcus)
Projected from a reference pathway through KEGG orthologs, so not all of it need apply to this organism.

[Genes]
NMQ04_07395: undecaprenyl/decaprenyl-phosphate alpha-N-acetylglucosaminyl 1-phosphate transferase [K02851; EC 2.7.8.33, 2.7.8.35]
cysE (NMQ04_18370): serine O-acetyltransferase [K00640; EC 2.3.1.30]

The pathway described above: Exopolysaccharide biosynthesis - Rhodococcus gordoniae
KEGG pathway rgor00543
Class: Metabolism > Glycan biosynthesis and metabolism
